Organism: Vitis vinifera

Inferred computationally, by protein orthology, from the curated rice pathway; names of forms and residue numbers follow that pathway's proteins.

Steps in order:

Step 1: GA12+O2+alpha-ketoglutarate->GA15+CO2+succinate
Equation: GA12 + O2 + 2OG -> GA15 + CO2 + SUCCA
Compartment: cytosol
Where:
  GA12 = gibberellin A12
  2OG = 2-oxoglutarate(2-)
  GA15 = gibberellin A15 (diacid form)
  SUCCA = succinate(2-)
Next: step 2

Step 2: GA15+alpha-ketoglutarate+O2->GA24+succinate+CO2+H2O
Equation: GA15 + 2OG + O2 -> GA24 + SUCCA + CO2 + H2O
Compartment: cytosol
Enzyme or catalyst: gibberellin 20-oxidase, 2-oxoglutarate-dependent dioxygenase activity (EC 1.14.11)
Where:
  GA24 = gibberellin A24
  gibberellin 20-oxidase = any of Homologues of gibberellin 2-beta-dioxygenase 7 (LOC_OS07G01340.1), Vitvi11g00271
  Homologues of gibberellin 2-beta-dioxygenase 7 (LOC_OS07G01340.1) = any of Vitvi10g00020, Vitvi19g00432, Vitvi19g00431
Next: step 4, step 3

Step 3: GA24+O2+alpha-ketoglutarate->GA9+CO2+succinate
Equation: GA24 + O2 + 2OG -> GA9 + CO2 + SUCCA
Compartment: cytosol
Where:
  GA9 = gibberellin A9

Step 4: GA24+O2+alpha-ketoglutarate->GA25+CO2+succinate
Equation: GA24 + O2 + 2OG -> GA25 + CO2 + SUCCA
Compartment: cytosol
Where:
  GA25 = gibberellin A25

Genes (4): Vitvi10g00020, Vitvi11g00271, Vitvi19g00431, Vitvi19g00432

Pathway: Gibberellin biosynthesis I (non C-3, non C-13 hydroxylation)
Plant Reactome R-VVN-1119625; GO: gibberellin biosynthetic process (GO:0009686)

Parent pathway: Hormone signaling, transport, and metabolism